Thiamine metabolism - Saccharolobus shibatae
KEGG pathway sshi00730
Organism: Saccharolobus shibatae (Prokaryotes > Archaea > Thermoproteota > Saccharolobus)
The steps and any description are KEGG's general ones. This genome's genes are matched to them by orthology.
Class: Metabolism > Metabolism of cofactors and vitamins

[Thiamine biosynthesis, archaea, AIR (+ NAD+) => TMP/TPP (module M00896, complete in this genome)]
Step 1: Glycine + NAD+ => ADP-5-ethyl-4-methylthiazole-2-carboxylate. NAD+ + Glycine + Hydrogen sulfide <=> Nicotinamide + ADP-5-ethyl-4-methylthiazole-2-carboxylate + 3 H2O (R12026, EC 2.4.2.59). Catalysed by sulfide-dependent adenosine diphosphate thiazole synthase: J5U23_03002.
Step 2: ADP-5-ethyl-4-methylthiazole-2-carboxylate => 2-(2-Carboxy-4-methylthiazol-5-yl)ethyl phosphate. Reaction R10711. No gene is listed for this step.
Step 3: New starting compound: Aminoimidazole ribotide => 4-Amino-2-methyl-5-(phosphooxymethyl)pyrimidine. Aminoimidazole ribotide + S-Adenosyl-L-methionine <=> 4-Amino-2-methyl-5-(phosphooxymethyl)pyrimidine + 5'-Deoxyadenosine + L-Methionine + Formate + CO (R03472, EC 4.1.99.17). Catalysed by phosphomethylpyrimidine synthase: J5U23_01491.
Step 4: 4-Amino-2-methyl-5-(phosphooxymethyl)pyrimidine => 4-Amino-5-hydroxymethyl-2-methylpyrimidine diphosphate. ATP + 4-Amino-2-methyl-5-(phosphooxymethyl)pyrimidine <=> ADP + 4-Amino-5-hydroxymethyl-2-methylpyrimidine diphosphate (R04509, EC 2.7.4.7). Catalysed by hydroxymethylpyrimidine kinase / phosphomethylpyrimidine kinase / thiamine-phosphate diphosphorylase: J5U23_01206.
Step 5: 4-Amino-5-hydroxymethyl-2-methylpyrimidine diphosphate + 2-(2-Carboxy-4-methylthiazol-5-yl)ethyl phosphate => Thiamin monophosphate. 4-Amino-5-hydroxymethyl-2-methylpyrimidine diphosphate + 2-(2-Carboxy-4-methylthiazol-5-yl)ethyl phosphate <=> Thiamin monophosphate + Diphosphate + CO2 (R10712, EC 2.5.1.3). Catalysed by hydroxymethylpyrimidine kinase / phosphomethylpyrimidine kinase / thiamine-phosphate diphosphorylase: J5U23_01206; thiamine-phosphate diphosphorylase: J5U23_00209.
Step 6: Thiamin monophosphate => Thiamin diphosphate. ATP + Thiamin monophosphate <=> ADP + Thiamin diphosphate (R00617, EC 2.7.4.16). Catalysed by thiamine-monophosphate kinase: J5U23_00019.

[Thiamine salvage pathway, HMP/HET => TMP (module M00899, partly present)]
Step 1: 5-(2-Hydroxyethyl)-4-methylthiazole => 4-Methyl-5-(2-phosphooxyethyl)thiazole. Reaction R04448. No gene is listed for this step.
Step 2: New starting compound: 4-Amino-5-hydroxymethyl-2-methylpyrimidine => 4-Amino-2-methyl-5-(phosphooxymethyl)pyrimidine. ATP + 4-Amino-5-hydroxymethyl-2-methylpyrimidine <=> ADP + 4-Amino-2-methyl-5-(phosphooxymethyl)pyrimidine (R03471, EC 2.7.1.49). Catalysed by hydroxymethylpyrimidine kinase / phosphomethylpyrimidine kinase / thiamine-phosphate diphosphorylase: J5U23_01206.
Step 3: 4-Amino-2-methyl-5-(phosphooxymethyl)pyrimidine => 4-Amino-5-hydroxymethyl-2-methylpyrimidine diphosphate. Reaction R04509 (J5U23_01206), as in step 4 of module M00896.
Step 4: 4-Amino-5-hydroxymethyl-2-methylpyrimidine diphosphate + 4-Methyl-5-(2-phosphooxyethyl)thiazole => Thiamin monophosphate. 4-Amino-5-hydroxymethyl-2-methylpyrimidine diphosphate + 4-Methyl-5-(2-phosphooxyethyl)thiazole <=> Diphosphate + Thiamin monophosphate (R03223, EC 2.5.1.3). Catalysed by hydroxymethylpyrimidine kinase / phosphomethylpyrimidine kinase / thiamine-phosphate diphosphorylase: J5U23_01206; thiamine-phosphate diphosphorylase: J5U23_00209.

[Further reactions]
- Adenylyl-[sulfur-carrier protein] => Thiocarboxy-[sulfur-carrier protein]. [Enzyme]-S-sulfanylcysteine + Adenylyl-[sulfur-carrier protein] + Reduced acceptor <=> AMP + Thiocarboxy-[sulfur-carrier protein] + [Enzyme]-cysteine + Acceptor (R07461, EC 2.8.1.4). Catalysed by tRNA uracil 4-sulfurtransferase: J5U23_03105.
- Thiamin diphosphate => Thiamin monophosphate. Thiamin diphosphate + H2O <=> Thiamin monophosphate + Orthophosphate (R00615, EC 3.6.1.15). Catalysed by nucleoside-triphosphatase: J5U23_00974.
- Thiamin diphosphate => Thiamin triphosphate. Thiamin diphosphate + ADP <=> Thiamin triphosphate + AMP (R11319, EC 2.7.4.3). Catalysed by adenylate kinase: J5U23_02713.
- Thiamine => 4-Amino-5-hydroxymethyl-2-methylpyrimidine + 5-(2-Hydroxyethyl)-4-methylthiazole. Thiamine + H2O <=> 4-Amino-5-hydroxymethyl-2-methylpyrimidine + 5-(2-Hydroxyethyl)-4-methylthiazole + H+ (R02133, EC 3.5.99.2). Catalysed by thiaminase (transcriptional activator TenA): J5U23_00895, J5U23_01016.
- 4-Amino-5-aminomethyl-2-methylpyrimidine => 4-Amino-5-hydroxymethyl-2-methylpyrimidine. 4-Amino-5-aminomethyl-2-methylpyrimidine + H2O <=> 4-Amino-5-hydroxymethyl-2-methylpyrimidine + Ammonia (R09993, EC 3.5.99.2). Catalysed by thiaminase (transcriptional activator TenA): J5U23_00895, J5U23_01016.

[Modules complete in this genome]
- Thiamine biosynthesis, archaea, AIR (+ NAD+) => TMP/TPP (M00896)
